Phytoene biosynthesis in Streptomyces spongiae

Class: Carotenoid biosynthesis. Proteins placed by automatic annotation (unreviewed entries).

Other members. Genes: hpnD (FNH08_05865, A0A5N8XBF3), FNH08_34230 (A0A5N8XRI3)
